Tyrosine metabolism - Lelliottia jeotgali
KEGG pathway lef00350
Organism: Lelliottia jeotgali (Prokaryotes > Bacteria > Enterobacteria > Lelliottia)
The steps and any description are KEGG's general ones. This genome's genes are matched to them by orthology.
Class: Metabolism > Amino acid metabolism

Reactions
* L-Tyrosine <=> 3-(4-Hydroxyphenyl)pyruvate. L-Tyrosine + 2-Oxoglutarate <=> 3-(4-Hydroxyphenyl)pyruvate + L-Glutamate (R00734, EC 2.6.1.1, 2.6.1.57, 2.6.1.9). Catalysed by aspartate aminotransferase: LJPFL01_1486; histidinol-phosphate aminotransferase: LJPFL01_2696; aromatic-amino-acid transaminase: LJPFL01_0258.
* 3,4-Dihydroxyphenylacetaldehyde => 3,4-Dihydroxyphenylacetate. 3,4-Dihydroxyphenylacetaldehyde + NAD+ + H2O <=> 3,4-Dihydroxyphenylacetate + NADH + H+ (R03300, EC 1.2.1.39). Catalysed by phenylacetaldehyde dehydrogenase: LJPFL01_1995.
* Tyramine => 4-Hydroxyphenylacetaldehyde. Tyramine + H2O + Oxygen <=> 4-Hydroxyphenylacetaldehyde + Ammonia + Hydrogen peroxide (R02382, EC 1.4.3.21). Catalysed by primary-amine oxidase: LJPFL01_1998.
* 4-Hydroxyphenylacetaldehyde <=> 4-Hydroxyphenylacetate. 4-Hydroxyphenylacetaldehyde + NAD+ + H2O <=> 4-Hydroxyphenylacetate + NADH + H+ (R02695, EC 1.2.1.39). Catalysed by phenylacetaldehyde dehydrogenase: LJPFL01_1995.
* 2,4-Dihydroxyhept-2-enedioate => Succinate semialdehyde. Succinate semialdehyde + Pyruvate <=> 2,4-Dihydroxyhept-2-enedioate (R01647, EC 4.1.2.52). Catalysed by 4-hydroxy-2-oxoheptanedioate aldolase: LJPFL01_1824.
* Succinate semialdehyde => Succinate. Succinate semialdehyde + NAD+ + H2O <=> Succinate + NADH + H+ (R00713, EC 1.2.1.16). Catalysed by succinate-semialdehyde dehydrogenase / glutarate-semialdehyde dehydrogenase: LJPFL01_0584, LJPFL01_3780.
* Succinate semialdehyde => Succinate. Succinate semialdehyde + NADP+ + H2O <=> Succinate + NADPH + H+ (R00714, EC 1.2.1.16, 1.2.1.79). Catalysed by succinate-semialdehyde dehydrogenase / glutarate-semialdehyde dehydrogenase: LJPFL01_0584, LJPFL01_3780.
* Dopamine => 3,4-Dihydroxyphenylacetaldehyde. Dopamine + H2O + Oxygen <=> 3,4-Dihydroxyphenylacetaldehyde + Ammonia + Hydrogen peroxide (R04300, EC 1.4.3.21). Catalysed by primary-amine oxidase: LJPFL01_1998.
* 3,4-Dihydroxyphenylethyleneglycol <=> 3,4-Dihydroxymandelaldehyde. 3,4-Dihydroxyphenylethyleneglycol + NAD+ <=> 3,4-Dihydroxymandelaldehyde + NADH + H+ (R04880, EC 1.1.1.1). Catalysed by S-(hydroxymethyl)glutathione dehydrogenase / alcohol dehydrogenase: LJPFL01_2029; acetaldehyde dehydrogenase / alcohol dehydrogenase: LJPFL01_2346; alcohol dehydrogenase, propanol-preferring: LJPFL01_2119; alcohol dehydrogenase: LJPFL01_4202.

Compounds on the reference map, across all species
Pyruvate; Succinate; L-Tyrosine; Fumarate; Phenol; Acetoacetate; Succinate semialdehyde; 3,4-Dihydroxy-L-phenylalanine; Tyramine; Hydroquinone; Homogentisate; L-Noradrenaline; 2,5-Dihydroxybenzoate; 4-Hydroxyphenylacetate; L-Adrenaline; 4-Coumarate; Dopaquinone; 4-Maleylacetoacetate; 3,5-Diiodo-L-tyrosine; 4-Fumarylacetoacetate; 3,4-Dihydroxyphenylacetate; 3-(4-Hydroxyphenyl)pyruvate; Maleic acid; L-Dopachrome; Thyroxine; Rosmarinate; Maleylpyruvate; N-Methyltyramine; Triiodothyronine; 3-Fumarylpyruvate; 3-Iodo-L-tyrosine; 2-Oxohept-3-enedioate; 4-Chlorophenylacetate; Dopamine; 4-Hydroxyphenylacetaldehyde; (R)-3-(4-Hydroxyphenyl)lactate; 3,4-Dihydroxyphenylacetaldehyde; 3-(3,4-Dihydroxyphenyl)pyruvate; 5-Carboxy-2-oxohept-3-enedioate; 5,6-Dihydroxyindole-2-carboxylate; 5-Carboxymethyl-2-hydroxymuconate; 3-Amino-3-(4-hydroxyphenyl)propanoate; 2-Hydroxy-5-carboxymethylmuconate semialdehyde; 4-(L-Alanin-3-yl)-2-hydroxy-cis,cis-muconate 6-semialdehyde; 5-(L-Alanin-3-yl)-2-hydroxy-cis,cis-muconate 6-semialdehyde; 4-Hydroxyphenylacetyl-CoA; 2-Hydroxy-3-(4-hydroxyphenyl)propenoate; 3,4-Dihydroxyphenylethyleneglycol; 3,4-Dihydroxymandelaldehyde; 5,6-Dihydroxyindole; Indole-5,6-quinone; 3,4-Dihydroxymandelate; 3-Methoxy-4-hydroxyphenylacetaldehyde; Homovanillate; 3-Methoxy-4-hydroxyphenylglycolaldehyde; 3-Methoxy-4-hydroxymandelate; Gentisate aldehyde; 3-Methoxytyramine; L-Metanephrine; L-Normetanephrine; 3-Hydroxyphenylacetate; 3-Methoxy-4-hydroxyphenylethyleneglycol; 4-Hydroxyphenylacetylglutamic acid; p-Hydroxyphenylacetylglycine; 2-Hydroxyhepta-2,4-dienedioate; 2-Carboxy-2,3-dihydro-5,6-dihydroxyindole; 4-Hydroxyphenylethanol; Salidroside; Stizolobate; Stizolobinate; Hordenine; 2,4-Dihydroxyhept-2-enedioate; 3,4-Dihydroxyphenylpropanoate; Cysteinyldopa; Phaeomelanin; Eumelanin; 5,6-Indolequinone-2-carboxylic acid; (R)-3-(3,4-Dihydroxyphenyl)lactate

Related pathways
* Citrate cycle (TCA cycle); Phenylalanine metabolism; Phenylalanine, tyrosine and tryptophan biosynthesis; Pyruvate metabolism; Butanoate metabolism
